Chorismate biosynthesis in Streptococcus gwangjuensis

Class: Metabolic intermediate biosynthesis. Proteins placed by automatic annotation (unreviewed entries).

Sub-pathway: chorismate from D-erythrose 4-phosphate and phosphoenolpyruvate
Step 1 of 7: 3-deoxy-7-phosphoheptulonate synthase (EC 2.5.1.54). Genes: D7D53_06255 (A0A387B361), D7D53_06250 (A0A387BBN3)
  D-erythrose 4-phosphate + phosphoenolpyruvate + H2O = 7-phospho-2-dehydro-3-deoxy-D-arabino-heptonate + phosphate [RHEA:14717]
Step 2 of 7: 3-dehydroquinate synthase (EC 4.2.3.4). Genes: aroB (D7D53_05280, A0A387AXU0)
  7-phospho-2-dehydro-3-deoxy-D-arabino-heptonate = 3-dehydroquinate + phosphate [RHEA:21968]
Step 3 of 7: 3-dehydroquinate dehydratase (EC 4.2.1.10). Genes: aroD (D7D53_05290, A0A387AXU1)
  3-dehydroquinate = 3-dehydroshikimate + H2O [RHEA:21096]
Step 4 of 7: shikimate dehydrogenase (NADP(+)) (EC 1.1.1.25). Genes: aroE (D7D53_05285, A0A387B0L4)
  shikimate + NADP(+) = 3-dehydroshikimate + NADPH + H(+) [RHEA:17737]
Step 5 of 7: shikimate kinase (EC 2.7.1.71). Genes: aroK (D7D53_05250, A0A387B4J9)
  shikimate + ATP = 3-phosphoshikimate + ADP + H(+) [RHEA:13121]
Step 6 of 7: 3-phosphoshikimate 1-carboxyvinyltransferase (EC 2.5.1.19). Genes: aroA (D7D53_05255, A0A387B0Q3)
  3-phosphoshikimate + phosphoenolpyruvate = 5-O-(1-carboxyvinyl)-3-phosphoshikimate + phosphate [RHEA:21256]
Step 7 of 7: chorismate synthase (EC 4.2.3.5). Genes: aroC (D7D53_05275, A0A387B2I0)
  5-O-(1-carboxyvinyl)-3-phosphoshikimate = chorismate + phosphate [RHEA:21020]
